EMBL GEMs Rhodococcus corynebacterioides NBRC 14404: Fatty acid activation
Organism: Rhodococcus corynebacterioides NBRC 14404
4 reactions and 8 genes.
The model file names no subsystems; reactions are grouped by the subsystem or pathway that their identifiers have in BiGG, VMH, KEGG or MetaCyc, so a group may be only a fragment of its pathway.

reaction | equation | compartment | EC | gene rule | PMID
FACOAL160: Fatty acid  CoA ligase  hexadecanoate | ATP + CoA + Hexadecanoate (n-C16:0) → AMP + Palmitoyl-CoA (n-C16:0CoA) + Diphosphate | cytosol | 6.2.1.3 | RC2_RS07510 or RC2_RS10830 or RC2_RS01460 or car or WP_068149992.1 or RC2_RS09065 or WP_082895609.1 | -
FACOAL161: Fatty acid  CoA ligase  hexadecenoate | ATP + CoA + Hexadecenoate (n-C16:1) → AMP + Hexadecenoyl-CoA (n-C16:1CoA) + Diphosphate | cytosol | - | RC2_RS07510 or RC2_RS01460 or WP_068149992.1 or RC2_RS09065 | -
FACOAL181: Fatty acid  CoA ligase  octadecenoate | ATP + CoA + Octadecenoate (n-C18:1) → AMP + Octadecenoyl-CoA (n-C18:1CoA) + Diphosphate | cytosol | - | RC2_RS07510 or RC2_RS01460 or WP_068149992.1 or RC2_RS14565 or RC2_RS09065 | -
FACOAL80: Fatty-acid--CoA ligase (octanoate) | ATP + CoA + Octanoate (n-C8:0) → AMP + Octanoyl-CoA (n-C8:0CoA) + Diphosphate | cytosol | 6.2.1.3 | car | -